Membrane bioenergetics in Nocardiopsis lucentensis DSM 44048
Subsystem of EMBL GEMs Nocardiopsis lucentensis DSM 44048, a genome-scale metabolic model of Nocardiopsis lucentensis DSM 44048. It holds 3 reactions and 3 genes.
The model file names no subsystems; reactions are grouped by the subsystem or pathway that their identifiers have in BiGG, VMH, KEGG or MetaCyc, so a group may be only a fragment of its pathway.

reaction | equation | compartment | EC | gene rule | PMID
FMN reductase  NADPH dependent | FMN + H+ + NADPH -> NADP+ + Flavin mononucleotide reduced | cytosol | - | - | -
Menaquinol oxidase  71 protons | 2 H+ [cytosol] + 0.5 O2 [cytosol] + Menaquinol 7 [cytosol] -> H2O [cytosol] + 2 H+ [extracellular space] + Menaquinone 7 [cytosol] | several | - | WP_017598189.1 and WP_017599464.1 | -
NADH dehydrogenase  Menaquinone 7  no proton | H+ + NADH + Menaquinone 7 -> NAD+ + Menaquinol 7 | cytosol | - | WP_040688694.1 | -